TRNA-queuosine biosynthesis in Hyalangium minutum

Class: tRNA modification. Proteins placed by automatic annotation (unreviewed entries).

Member: preQ1 synthase (EC 1.7.1.13). Genes: queF (DB31_3887, A0A085W510)
  7-aminomethyl-7-carbaguanine + 2 NADP(+) = 7-cyano-7-carbaguanine + 2 NADPH + 3 H(+) [RHEA:13409]
Member: tRNA-guanosine(34) preQ1 transglycosylase (EC 2.4.2.29). Genes: tgt (DB31_0822, A0A085WF86), tgt (DB31_1068, A0A085WFY2)
  7-aminomethyl-7-carbaguanine + guanosine(34) in tRNA = 7-aminomethyl-7-carbaguanosine(34) in tRNA + guanine [RHEA:24104]
Member: S-adenosylmethionine:tRNA ribosyltransferase-isomerase (EC 2.4.99.17). Genes: queA (DB31_1069, A0A085WFY3)
  7-aminomethyl-7-carbaguanosine(34) in tRNA + S-adenosyl-L-methionine = epoxyqueuosine(34) in tRNA + adenine + L-methionine + 2 H(+) [RHEA:32155]
